XMP biosynthesis via de novo pathway in Haloarcula marismortui ATCC 43049

Class: Purine metabolism. Proteins placed by automatic annotation (unreviewed entries).

Sub-pathway: XMP from IMP
Step 1 of 1: IMP dehydrogenase (EC 1.1.1.205). Genes: guaB3 (rrnAC0748, Q5V413)
  IMP + NAD(+) + H2O = XMP + NADH + H(+) [RHEA:11708]
